EMBL GEMs Paracoccus alcaliphilus DSM 8512: Alternate Carbon Metabolism
Organism: Paracoccus alcaliphilus DSM 8512
102 reactions and 89 genes.
The model file names no subsystems; reactions are grouped by the subsystem or pathway that their identifiers have in BiGG, VMH, KEGG or MetaCyc, so a group may be only a fragment of its pathway.

- H+ + NADH + 2-Dehydro-D-gluconate => D-Gluconate + NAD+ in the cytosol. 2-dehydro-D-gluconate reductase (NADH), encoded by WP_090612650.1 or WP_090616176.1.
- 5-Dehydro-D-gluconate + H+ + NADPH <=> D-Gluconate + NADP+ in the cytosol. 5-dehydro-D-gluconate reductase (EC 1.1.1.69), encoded by WP_090610837.1 or WP_090615782.1.
- ATP + D-Gluconate => 6-Phospho-D-gluconate + ADP + H+ in the cytosol. Gluconokinase (EC 2.7.1.12), encoded by WP_090613381.1.
- H+ + NADPH + 2-Dehydro-D-gluconate => D-Gluconate + NADP+ in the cytosol. 2-dehydro-D-gluconate reductase (NADPH) (EC 1.1.1.215), encoded by WP_090612650.1 or WP_090616176.1.
- H2O + 2-Hydroxyhepta-2-4-dienedioate => 2,4-Dihydroxyhept-2-enedioate in the cytosol. 2hh24dd hydratase, encoded by WP_090611332.1.
- 2,4-Dihydroxyhept-2-enedioate => Pyruvate + Succinic semialdehyde in the cytosol. 2,4-dihydroxyhept-2-ene-1,7-dioic acid aldolase (EC 4.1.2.52), encoded by WP_090610842.1.
- 2-Dehydro-3-deoxy-D-galactonate 6-phosphate <=> Glyceraldehyde 3-phosphate + Pyruvate in the cytosol. 2-dehydro-3-deoxy-6-phosphogalactonate aldolase (EC 4.1.2.55), encoded by WP_090610792.1.
- D-Ribulose 5-phosphate <=> D-Arabinose 5-phosphate in the cytosol. Arabinose-5-phosphate isomerase (EC 5.3.1.13), encoded by WP_090611907.1 or WP_090613078.1.
- N-acetylmuramate 6-phosphate + H2O => N-Acetyl-D-glucosamine 6-phosphate + D-Lactate in the cytosol. N-acetylmuramate 6-phosphate hydrolase (EC 4.2.1.126), no gene assigned.
- N-Acetyl-D-glucosamine 6-phosphate + H2O => Acetate + D-Glucosamine 6-phosphate in the cytosol. N-acetylglucosamine-6-phosphate deacetylase (EC 3.5.1.25), encoded by WP_090614451.1.
- D-Glyceraldehyde + H+ + NADH <=> Glycerol + NAD+ in the cytosol. Alcohol dehydrogenase (glycerol) (EC 1.1.1.72), encoded by WP_090611172.1.
- ATP + Glycerol => ADP + Glycerol 3-phosphate + H+ in the cytosol. Glycerol kinase (EC 2.7.1.30), encoded by WP_090611189.1.
- Glycerol 3-phosphate + NADP+ <=> Dihydroxyacetone phosphate + H+ + NADPH in the cytosol. Glycerol-3-phosphate dehydrogenase (NADP) (EC 1.1.1.94), encoded by WP_090612356.1.
- Dihydroxyacetone phosphate + H2O => Dihydroxyacetone + Phosphate in the cytosol. Alkaline phosphatase (EC 3.1.3.2), encoded by WP_090611527.1.
- H2O + NAD+ + Phenylacetaldehyde <=> 2 H+ + NADH + Phenylacetic acid in the cytosol. Aldehyde dehydrogenase (phenylacetaldehyde, NAD) (EC 1.2.1.5), encoded by WP_090610431.1.
- ATP + CoA + Phenylacetic acid => AMP + Phenylacetyl-CoA + Diphosphate in the cytosol. Phenylacetate-CoA ligase (EC 6.2.1.30), encoded by WP_090610895.1.
- H+ + NADPH + O2 + Phenylacetyl-CoA => H2O + NADP+ + Ring 1,2-epoxyphenylacetyl-CoA in the cytosol. Ring 1,2-phenylacetyl-CoA epoxidase (NADPH), no gene assigned.
- Ring 1,2-epoxyphenylacetyl-CoA <=> 2-oxepin-2(3H)-ylideneacetyl-CoA in the cytosol. Ring 1,2-epoxyphenylacetyl-CoA isomerase (oxepin-CoA forming), encoded by WP_090614124.1.
- 2-oxepin-2(3H)-ylideneacetyl-CoA + 2 H2O + NADP+ => 3-oxo-5,6-dehydrosuberyl-CoA + 2 H+ + NADPH in the cytosol. Oxepin-CoA hydrolase/ 3-oxo-5,6-dehydrosuberyl-CoA semialdehyde dehydrogenase (NADP+), encoded by WP_090610211.1.
- 3-oxo-5,6-dehydrosuberyl-CoA + CoA => 2,3-dehydroadipyl-CoA + Acetyl-CoA in the cytosol. 3-oxo-5,6-dehydrosuberyl-CoA thiolase (EC 2.3.1.223), encoded by WP_090611140.1 and WP_090614124.1.
- 2,3-dehydroadipyl-CoA + H2O <=> (3S)-3-Hydroxyadipyl-CoA in the cytosol. 2,3-dehydroadipyl-CoA hydratase (EC 4.2.1.17), encoded by WP_090610354.1 or WP_090617101.1.
- (3S)-3-Hydroxyadipyl-CoA + NAD+ <=> H+ + NADH + 3-Oxoadipyl-CoA in the cytosol. 3-hydroxyadipyl-CoA dehydrogenase (NAD+) (EC 1.1.1.35), no gene assigned.
- H2O + NADP+ + Propanal => 2 H+ + NADPH + Propionate (n-C3:0) in the cytosol. Aldehyde dehydrogenase (propanal, NADP), encoded by WP_090612981.1.
- ATP + CoA + Propionate (n-C3:0) => ADP + Phosphate + Propanoyl-CoA in the cytosol. Acetate-CoA ligase (ADP-forming) (EC 6.2.1.13), encoded by WP_090618169.1.
- Phosphate + Propanoyl-CoA => CoA + Propanoyl phosphate in the cytosol. Phosphate acetyltransferase (EC 2.3.1.8), no gene assigned.
- ADP + Propanoyl phosphate <=> ATP + Propionate (n-C3:0) in the cytosol. Propionate kinase (EC 2.7.2.15), encoded by WP_090610793.1 or WP_090611914.1.
- Butanal + H2O + NAD+ => Butyrate (n-C4:0) + 2 H+ + NADH in the cytosol. Aldehyde dehydrogenase (butanal, NAD), encoded by WP_090615208.1.
- Allantoate + 2 H+ + 2 H2O => CO2 + 2 Ammonium + (-)-Ureidoglycolate in the cytosol. Allantoate amidohydrolase (EC 3.5.3.9), no gene assigned.
- D Arabinose <=> D-Ribulose in the cytosol. L-fucose isomerase (EC 5.3.1.3), encoded by WP_090612033.1.
- H2O + Cyclic diguanosine monophosphate => H+ + 5-Phosphoguanylyl(3->5)guanosine in the cytosol. 3,5-cyclic-nucleotide phosphodiesterase, encoded by WP_090610756.1 or WP_090612237.1 or WP_090613790.1 or WP_090614593.1 or WP_090616089.1.
- Cytidine + H2O => Cytosine + D-Ribose in the cytosol. Cytidine hydrolase (EC 3.2.2.8), encoded by WP_090612196.1.
- ATP + D-Ribose => ADP + H+ + Alpha-D-Ribose 5-phosphate in the cytosol. Ribokinase (EC 2.7.1.15), encoded by WP_090612014.1 or WP_090618024.1.
- Alpha-D-Ribose 1-phosphate <=> Alpha-D-Ribose 5-phosphate in the cytosol. Phosphopentomutase (EC 5.4.2, 5.4.2.2, 5.4.2.7), encoded by WP_090610235.1 or WP_090611976.1.
- ATP + Deoxyribose => 2-Deoxy-D-ribose 5-phosphate + ADP + H+ in the cytosol. Deoxyribokinase (EC 2.7.1.15), encoded by WP_090612014.1.
- 2-Deoxy-D-ribose 5-phosphate => Acetaldehyde + Glyceraldehyde 3-phosphate in the cytosol. Deoxyribose-phosphate aldolase (EC 4.1.2.4), encoded by WP_090615262.1.
- Acetaldehyde + H2O + NAD+ => Acetate + 2 H+ + NADH in the cytosol. Aldehyde dehydrogenase (acetaldehyde, NAD) (EC 1.2.1.5), encoded by WP_090610431.1 or WP_090610888.1 or WP_090612981.1 or WP_090615208.1.
- Acetaldehyde + H2O + NADP+ => Acetate + 2 H+ + NADPH in the cytosol. Aldehyde dehydrogenase (acetaldehyde, NADP) (EC 1.2.1.5), encoded by WP_090612981.1.
- 2-Deoxy-D-ribose 1-phosphate <=> 2-Deoxy-D-ribose 5-phosphate in the cytosol. Phosphopentomutase 2 (deoxyribose) (EC 5.4.2.7), encoded by WP_090610235.1.
- D-tartrate => H2O + Oxaloacetate in the cytosol. D(-)-tartrate dehydratase (EC 4.2.1.81), encoded by WP_090615871.1.
- Glycerol 2-phosphate + H2O => Glycerol + Phosphate in the cytosol. Glycerol-2-phosphate phosphatase (EC 3.1.3.19), encoded by WP_090612895.1.
- D-Galactarate => 5-Dehydro-4-deoxy-D-glucarate + H2O in the cytosol. Galactarate dehydratase (EC 4.2.1.42), encoded by WP_090612627.1.
- 5-Dehydro-4-deoxy-D-glucarate => 2-Hydroxy-3-oxopropanoate + Pyruvate in the cytosol. 5-dehydro-4-deoxyglucarate aldolase (EC 4.1.2.20), encoded by WP_090610842.1 or WP_090616984.1.
- Hydroxypyruvate <=> 2-Hydroxy-3-oxopropanoate in the cytosol. Hydroxypyruvate isomerase (EC 5.3.1.22), encoded by WP_090612634.1 or WP_090616684.1.
- 2-Hydroxy-3-oxopropanoate + H+ + NADH <=> (R)-Glycerate + NAD+ in the cytosol. Tartronate semialdehyde reductase (EC 1.1.1.60), encoded by WP_090618034.1.
- D-Galactonate => 2-Dehydro-3-deoxy-D-galactonate + H2O in the cytosol. Galactonate dehydratase (EC 4.2.1.6), encoded by WP_090610792.1 or WP_090617510.1.
- 2-Dehydro-3-deoxy-D-galactonate + ATP => 2-Dehydro-3-deoxy-D-galactonate 6-phosphate + ADP + H+ in the cytosol. 2-dehydro-3-deoxygalactonokinase (EC 2.7.1.58), encoded by WP_090610791.1.
- Beta D-Galactose => D-Galactose in the periplasm. Aldose-1-epimerase (EC 5.1.3.3), encoded by WP_090610790.1.
- D-Glucuronate <=> D-Fructuronate in the cytosol. Glucuronate isomerase (D-glucuronate) (EC 5.3.1.12), encoded by WP_090612954.1.
- D-Mannonate + NAD+ <=> D-Fructuronate + H+ + NADH in the cytosol. Mannonate oxidoreductase (EC 1.1.1.57), encoded by WP_090612937.1.
- D-Galacturonate <=> D-Tagaturonate in the cytosol. Glucuronate isomerase (D-galacturonate) (EC 5.3.1.12), encoded by WP_090612954.1.
- H+ + Hydroxypyruvate + NADH => (R)-Glycerate + NAD+ in the cytosol. Hydroxypyruvate reductase (NADH) (EC 1.1.1.81), encoded by WP_090610362.1 or WP_090610689.1 or WP_090610843.1 or WP_090611203.1 or WP_090612650.1 or WP_090616176.1 or WP_090617881.1.
- H+ + Hydroxypyruvate + NADPH => (R)-Glycerate + NADP+ in the cytosol. Hydroxypyruvate reductase (NADPH) (EC 1.1.1.81), encoded by WP_090610689.1 or WP_090612650.1 or WP_090616176.1.
- 5-Dehydro-D-gluconate + H+ + NADH <=> L-Idonate + NAD+ in the cytosol. L-idonate 5-dehydrogenase (EC 1.1.1.366), encoded by WP_090610461.1.
- 5-Dehydro-D-gluconate + H+ + NADPH => L-Idonate + NADP+ in the cytosol. L-indonate 5-dehydrogenase (NADP) (EC 1.1.1.264), encoded by WP_090610461.1.
- Myo-Inositol + NADP+ <=> H+ + NADPH + 2-Inosose in the cytosol. Ketoinositol reductase, encoded by WP_090610840.1 or WP_090612632.1.
- H2O + Lactose => D-Galactose + D-Glucose in the cytosol. B-galactosidase (EC 3.2.1.23), encoded by WP_090610470.1.
- ATP + D-Galactose <=> ADP + Alpha-D-Galactose 1-phosphate + H+ in the cytosol. Galactokinase (EC 2.7.1.6), no gene assigned.
- Alpha-D-Galactose 1-phosphate + UDPglucose <=> D-Glucose 1-phosphate + UDPgalactose in the cytosol. UDPglucose--hexose-1-phosphate uridylyltransferase (EC 2.7.7.12), no gene assigned.
- D-Glucose 1-phosphate <=> D-Glucose 6-phosphate in the cytosol. Phosphoglucomutase (EC 5.4.2.5), encoded by WP_090610949.1 or WP_090611976.1.
- D-Glucose 6-phosphate + UDPglucose => H+ + Alpha,alpha'-Trehalose 6-phosphate + UDP in the cytosol. Alpha,alpha-trehalose-phosphate synthase (UDP-forming) (EC 2.4.1.15), encoded by WP_090611912.1.
- H2O + Alpha,alpha'-Trehalose 6-phosphate => D-Glucose 6-phosphate + D-Glucose in the cytosol. Trehalose-6-phosphate hydrolase (EC 3.2.1.93), encoded by WP_090612984.1.
- D-Glucose <=> D-Fructose in the cytosol. Xylose isomerase (EC 5.3.1.5), encoded by WP_090611220.1.
- ATP + D-Fructose => ADP + D-Fructose 6-phosphate + H+ in the cytosol. Hexokinase (D-fructose:ATP) (EC 2.7.1.4), encoded by WP_090611019.1 or WP_090616416.1.
- H2O + Alpha,alpha'-Trehalose 6-phosphate => Phosphate + Trehalose in the cytosol. Trehalose-phosphatase (EC 3.1.3.12), encoded by WP_090610793.1 or WP_090611912.1 or WP_090611914.1.
- Trehalose <=> Maltose in the cytosol. Maltose trehalose isomerase (EC 5.4.99.16), no gene assigned.
- H2O + Trehalose => 2 D-Glucose in the cytosol. Alpha,alpha-trehalase (EC 3.2.1.28), no gene assigned.
- UDPglucose <=> UDPgalactose in the cytosol. UDPglucose 4-epimerase (EC 5.1.3.2), encoded by WP_090611990.1.
- H2O + Lactose => D-Galactose + D-Glucose in the periplasm. B-galactosidase (EC 3.2.1.23), encoded by WP_090610470.1.
- H2O + L-Lactaldehyde + NAD+ => 2 H+ + L-Lactate + NADH in the cytosol. Lactaldehyde dehydrogenase (EC 1.2.1.22), encoded by WP_090610888.1 or WP_090610914.1 or WP_090611172.1 or WP_090612981.1 or WP_090615208.1.
- H+ + L-Lactaldehyde + NADH <=> (S)-Propane-1,2-diol + NAD+ in the cytosol. Lacaldehyde reductase (S-propane-1,2-diol forming) (EC 1.1.1.77), encoded by WP_090610490.1 or WP_090617515.1.
- D-Malate + NAD+ => CO2 + NADH + Pyruvate in the cytosol. Malate decarboxylating oxidoreductase (decarboxylating) (EC 1.1.1.83), no gene assigned.
- 2-Methylcitrate => Cis-2-Methylaconitate + H2O in the cytosol. 2-methylcitrate dehydratase (EC 4.2.1.79), no gene assigned.
- Cis-2-Methylaconitate + H2O <=> Methylisocitrate in the cytosol. 2-methylisocitrate dehydratase (EC 4.2.1.99), encoded by WP_090610989.1.
- H2O + Maltoheptaose => D-Glucose + Maltohexaose in the cytosol. Maltodextrin glucosidase (maltoheptaose) (EC 3.2.1.20), encoded by WP_090612984.1.
- H2O + Maltohexaose => D-Glucose + Maltopentaose in the cytosol. Maltodextrin glucosidase (maltohexaose) (EC 3.2.1.20), encoded by WP_090612984.1.
- H2O + Maltopentaose => D-Glucose + Maltotetraose in the cytosol. Maltodextrin glucosidase (maltopentaose) (EC 3.2.1.74), encoded by WP_090612984.1.
- H2O + Maltotetraose => D-Glucose + Maltotriose in the cytosol. Maltodextrin glucosidase (maltotetraose), encoded by WP_090612984.1.
- H2O + Maltotriose => D-Glucose + Maltose in the cytosol. Maltodextrin glucosidase (maltotriose) (EC 3.2.1.20), encoded by WP_090612984.1.
- Succinyl-CoA => (S)-Methylmalonyl-CoA in the cytosol. Methylmalonyl-CoA mutase, encoded by WP_090612973.1.
- H+ + (S)-Methylmalonyl-CoA => CO2 + Propanoyl-CoA in the cytosol. Methylmalonyl-CoA decarboxylase (EC 4.1.1.9), no gene assigned.
- (R)-Methylmalonyl-CoA <=> (S)-Methylmalonyl-CoA in the cytosol. Methylmalonyl-CoA epimerase (EC 5.1.99.1), encoded by WP_090611813.1.
- Succinyl-CoA => (R)-Methylmalonyl-CoA in the cytosol. Methylmalonyl-CoA mutase (EC 5.4.99.2), encoded by WP_090612973.1.
- D-Mannonate => 2-Dehydro-3-deoxy-D-gluconate + H2O in the cytosol. D-mannonate hydrolyase (EC 4.2.1.8), encoded by WP_090612939.1.
- 2-Dehydro-3-deoxy-D-gluconate + ATP => 2-Dehydro-3-deoxy-D-gluconate 6-phosphate + ADP + H+ in the cytosol. 2-dehydro-3-deoxygluconokinase (EC 2.7.1.45), encoded by WP_090614269.1.
- Succinyl-CoA + 3-Methylbutanoic acid <=> Succinate + Isovaleryl-CoA in the cytosol. 3-oxoacid CoA-transferase (Succinyl-CoA: 3-methylbutanoate), encoded by WP_090610355.1.
- 4-Methyl-2-oxopentanoate + CoA + Ferredoxin (oxidized form 4:2) <=> CO2 + H+ + Isovaleryl-CoA + Ferredoxin (reduced form 4:2) in the cytosol. 4-methyl-2-oxopentaoate dehydrogenase (ferredoxin), no gene assigned.
- (S)-3-Methyl-2-oxopentanoate + CoA + Ferredoxin (oxidized form 4:2) <=> CO2 + H+ + 2-Methylbutanoyl-CoA + Ferredoxin (reduced form 4:2) in the cytosol. 3-methyl-2-oxopentanoate dehydrogenase (ferredoxin), no gene assigned.
- 2-Phosphoglycolate + H2O => Glycolate + Phosphate in the cytosol. Phosphoglycolate phosphatase (EC 3.1.3.18), encoded by WP_090611340.1 or WP_090611341.1 or WP_090616052.1.
- Glycolate + Ubiquinone-8 => Glyoxylate + Ubiquinol-8 in the cytosol. Glycolate oxidase, encoded by (WP_090616463.1 and WP_090616467.1) or (WP_090616463.1 and WP_090616467.1 and WP_090616471.1).
- Glycolate + Menaquinone 8 => Glyoxylate + Menaquinol 8 in the cytosol. Glycolate oxidase, encoded by (WP_090616463.1 and WP_090616467.1) or (WP_090616463.1 and WP_090616467.1 and WP_090616471.1).
- 2-Demethylmenaquinone 8 + Glycolate => 2-Demethylmenaquinol 8 + Glyoxylate in the cytosol. Glycolate oxidase, encoded by (WP_090616463.1 and WP_090616467.1) or (WP_090616463.1 and WP_090616467.1 and WP_090616471.1).
- D-Mannose 1-phosphate <=> D-Mannose 6-phosphate in the cytosol. Phosphomannomutase (EC 5.4.2.8), encoded by WP_090611976.1.
- H2O + Sucrose => D-Fructose + D-Glucose in the cytosol. Sucrose hydrolyzing enzyme (EC 3.2.1.48), encoded by WP_090612984.1.
- H2O + Uridine => D-Ribose + Uracil in the cytosol. Uridine hydrolase (EC 3.2.2.3), encoded by WP_090612196.1.
- D-Xylose <=> D-Xylulose in the cytosol. Xylose isomerase (EC 5.3.1.5), encoded by WP_090611220.1.
- ATP + D-Xylulose => ADP + H+ + D-Xylulose 5-phosphate in the cytosol. Xylulokinase (EC 2.7.1.17), encoded by WP_090611394.1.
- Formyl-CoA + Oxalate <=> Formate + Oxalyl-CoA in the cytosol. Formyl-CoA Transferase (EC 2.8.3.16), encoded by WP_090611375.1.
- H+ + Oxalyl-CoA => CO2 + Formyl-CoA in the cytosol. Oxalyl-CoA decarboxylase (EC 4.1.1.8), encoded by WP_090611374.1.
- Gamma-glutamyl-gamma-butyraldehyde + H2O + NADP+ <=> Gamma-glutamyl-gamma aminobutyric acid + 2 H+ + NADPH in the cytosol. Gamma-glutamyl-gamma aminobutyric acid dehydrogenase (EC 1.2.1.-), encoded by WP_090610888.1.
- Gamma-glutamyl-gamma aminobutyric acid + H2O => 4-Aminobutanoate + L-Glutamate in the cytosol. Gamma-glutamyl-gamma-aminobutyric acid hydrolase (EC 3.5.1.94), no gene assigned.
- ATP + L-Glutamate + Putrescine => ADP + Gamma-glutamyl-putrescine + H+ + Phosphate in the cytosol. Gamma glutamyl putrescine synthase (EC 6.3.1.11), encoded by WP_090616209.1 or WP_090616345.1.
- Gamma-glutamyl-putrescine + H2O + O2 => Gamma-glutamyl-gamma-butyraldehyde + Hydrogen peroxide + Ammonium in the cytosol. Gamma glutamyl putrescine oxidase, encoded by WP_090616205.1.